L-proline degradation into L-glutamate in Streptomyces jumonjinensis

Class: Amino-acid degradation. Proteins placed by automatic annotation (unreviewed entries).

Sub-pathway: L-glutamate from L-proline
Step 1 of 2: proline dehydrogenase (EC 1.5.5.2). Genes: FF041_15240 (A0A646KHG8)
  L-proline + a quinone = (S)-1-pyrroline-5-carboxylate + a quinol + H(+) [RHEA:23784]
Step 2 of 2: L-glutamate gamma-semialdehyde dehydrogenase (EC 1.2.1.88). Genes: pruA (FF041_15245, A0A646KGV2)
  L-glutamate 5-semialdehyde + NAD(+) + H2O = L-glutamate + NADH + 2 H(+) [RHEA:30235]
